Multi-process regulation > G-protein-dependent signalling > G-protein signalling regulator (RGS1)
Gossypium hirsutum, MapMan bin assignment (PLAZA 5.0)

Identifier: 27.9.3
Parent bin: Multi-process regulation > G-protein-dependent signalling

Genes assigned to this bin (4):
- Gohir.D12G151200
- Gohir.A12G146600
- Gohir.D02G154800
- Gohir.A03G131100
